Pathway: Pinene, camphor and geraniol degradation - Sulfurifustis variabilis
KEGG pathway sva00907
Organism: Sulfurifustis variabilis (Prokaryotes > Bacteria > other Gammaproteobacteria > Sulfurifustis)
The steps and any description are KEGG's general ones. This genome's genes are matched to them by orthology.
Class: Metabolism > Metabolism of terpenoids and polyketides

## Reactions
* (2E)-5-Methylhexa-2,4-dienoyl-CoA => 3-Hydroxy-5-methylhex-4-enoyl-CoA. (2E)-5-Methylhexa-2,4-dienoyl-CoA + H2O <=> 3-Hydroxy-5-methylhex-4-enoyl-CoA (R08093, EC 4.2.1.17). Catalysed by 3-hydroxyacyl-CoA dehydrogenase / enoyl-CoA hydratase / 3-hydroxybutyryl-CoA epimerase: SVA_3856.
* 3-Hydroxy-5-methylhex-4-enoyl-CoA => 5-Methyl-3-oxo-4-hexenoyl-CoA. 3-Hydroxy-5-methylhex-4-enoyl-CoA + NAD+ <=> 5-Methyl-3-oxo-4-hexenoyl-CoA + NADH + H+ (R08094, EC 1.1.1.35). Catalysed by 3-hydroxyacyl-CoA dehydrogenase / enoyl-CoA hydratase / 3-hydroxybutyryl-CoA epimerase: SVA_3856.
* cis-2-Methyl-5-isopropylhexa-2,5-dienoyl-CoA => 3-Hydroxy-2,6-dimethyl-5-methylene-heptanoyl-CoA. cis-2-Methyl-5-isopropylhexa-2,5-dienoyl-CoA + H2O <=> 3-Hydroxy-2,6-dimethyl-5-methylene-heptanoyl-CoA (R06411, EC 4.2.1.17). Catalysed by 3-hydroxyacyl-CoA dehydrogenase / enoyl-CoA hydratase / 3-hydroxybutyryl-CoA epimerase: SVA_3856.
* trans-2-Methyl-5-isopropylhexa-2,5-dienoyl-CoA => 3-Hydroxy-2,6-dimethyl-5-methylene-heptanoyl-CoA. trans-2-Methyl-5-isopropylhexa-2,5-dienoyl-CoA + H2O <=> 3-Hydroxy-2,6-dimethyl-5-methylene-heptanoyl-CoA (R06412, EC 4.2.1.17). Catalysed by 3-hydroxyacyl-CoA dehydrogenase / enoyl-CoA hydratase / 3-hydroxybutyryl-CoA epimerase: SVA_3856.
